One subsystem of Gut microbiome atlas model msp_1495, a genome-scale metabolic model of unclassified Phascolarctobacterium (metagenomic species pangenome msp_1495): 10 reactions.
The model file names no subsystems; reactions are grouped by the subsystem or pathway that their identifiers have in BiGG, VMH, KEGG or MetaCyc, so a group may be only a fragment of its pathway.

1. 5'-deoxy-5-fluorocytidine aminohydrolase, EC 3.5.4.5
   NH3 + Doxifluridine => H2O + H+ + 5'-Deoxy-5-fluorocytidine  (cytosol)

2. alpha-fluoro-beta-ureidopropionic acid amidohydrolase, EC 3.5.1.6
   H2O + 2 H+ + 2-Fluoro-3-ureidopropionic acid => CO2 + NH3 + alpha-Fluoro-beta-alanine  (cytosol)

3. 5-fluorouridine:phosphate alpha-D-ribosyltransferase, EC 2.4.2.3
   Ribose 1-phosphate + 5-FU <=> Phosphate + H+ + 5-Fluorouridine  (cytosol)

4. ATP:5-fluorouridine 5'-phosphotransferase, EC 2.7.1.48
   ATP + 5-Fluorouridine <=> ADP + 5-Fluorouridine monophosphate  (cytosol)

5. 5-fluorouridine monophosphate:diphosphate, EC 2.4.2.10
   PRPP + 5-FU => PPi + 5-Fluorouridine monophosphate  (cytosol)

6. 6-thioinosine 5'-monophosphate:diphosphate, EC 2.4.2.8
   PRPP + Mercaptopurine <=> PPi + 6-Thioinosine 5'-monophosphate  (cytosol)

7. 6-thioinosine 5'-monophosphate:NAD+ oxidoreductase, EC 1.1.1.205
   H2O + NAD + 6-Thioinosine 5'-monophosphate <=> NADH + H+ + 6-Thioxanthine 5'-monophosphate  (cytosol)

8. 6-methylthiopurine 5'-monophosphate ribonucleotide:diphosphate, EC 2.4.2.8
   PRPP + 6-Methylmercaptopurine => PPi + 6-Methylthioinosine-5'-monophosphate  (cytosol)

9. 6-thioguanosine monophosphate:diphosphate, EC 2.4.2.8
   PRPP + Thioguanine <=> PPi + 6-Thioguanosine monophosphate  (cytosol)

10. 6-thioxanthine 5'-monophosphate:L-glutamine amido-ligase, EC 6.3.5.2
   PPi + AMP + L-Glutamate + H+ + 6-Thioguanosine monophosphate => H2O + ATP + L-Glutamine + 6-Thioxanthine 5'-monophosphate  (cytosol)

Subsystem: Drug metabolism - other enzymes